One subsystem of Path2Models BMID000000140437, a genome-scale metabolic model of Thermotoga sp. (strain RQ2): 1 reaction and 4 genes.
The model assigns no subsystems; reactions are grouped by the KEGG pathway of their KEGG reaction, so a group may be only a fragment of its pathway. Arrows are two-way because the pipeline did not curate directions.

reaction | equation | compartment | EC | gene rule | PMID
(1S,2R)-1-C-(indol-3-yl)glycerol 3-phosphate D-glyceraldehyde-3-phosphate-lyase | indole + D-glyceraldehyde 3-phosphate <-> (1S,2R)-1-C-(indol-3-yl)glycerol 3-phosphate(2-) | intracellular | 4.1.2.8, 4.2.1.20 | TRQ2_0811 or MetaCyc_GH49_404_MONOMER or MetaCyc_GH49_841_MONOMER or MetaCyc_GH49_842_MONOMER | -

Genes: TRQ2_0811, MetaCyc_GH49_404_MONOMER, MetaCyc_GH49_841_MONOMER, MetaCyc_GH49_842_MONOMER

Subsystem: Benzoxazinoid biosynthesis